# Fatty acid biosynthesis - Candidatus Enterococcus lemimoniae 12C11_DIV0727
KEGG pathway elem00061
Organism: Candidatus Enterococcus lemimoniae 12C11_DIV0727
The steps and any description are KEGG's general ones. This genome's genes are matched to them by orthology.
Only part of this genome's gene assignments is listed here.
Class: Metabolism > Lipid metabolism

[Reactions]
* Acetyl-[acyl-carrier protein] + Malonyl-[acyl-carrier protein] => Acetoacetyl-[acp]. Acetyl-[acyl-carrier protein] + Malonyl-[acyl-carrier protein] <=> Acetoacetyl-[acp] + CO2 + Acyl-carrier protein (R04355, EC 2.3.1.179). Catalysed by 3-oxoacyl-[acyl-carrier-protein] synthase II: A5866_002626.
* But-2-enoyl-[acyl-carrier protein] <=> Butyryl-[acp]. Butyryl-[acp] + NAD+ <=> But-2-enoyl-[acyl-carrier protein] + NADH + H+ (R04429, EC 1.3.1.9). Catalysed by enoyl-[acyl-carrier protein] reductase II: A5866_001458.
* Butyryl-[acp] + Malonyl-[acyl-carrier protein] => 3-Oxohexanoyl-[acp]. Butyryl-[acp] + Malonyl-[acyl-carrier protein] <=> 3-Oxohexanoyl-[acp] + CO2 + Acyl-carrier protein (R04952, EC 2.3.1.179). Catalysed by 3-oxoacyl-[acyl-carrier-protein] synthase II: A5866_002626.
* trans-Hex-2-enoyl-[acp] <=> Hexanoyl-[acp]. Hexanoyl-[acp] + NAD+ <=> trans-Hex-2-enoyl-[acp] + NADH + H+ (R04955, EC 1.3.1.9). Catalysed by enoyl-[acyl-carrier protein] reductase II: A5866_001458.
* Hexanoyl-[acp] + Malonyl-[acyl-carrier protein] => 3-Oxooctanoyl-[acp]. Hexanoyl-[acp] + Malonyl-[acyl-carrier protein] <=> 3-Oxooctanoyl-[acp] + CO2 + Acyl-carrier protein (R04957, EC 2.3.1.179). Catalysed by 3-oxoacyl-[acyl-carrier-protein] synthase II: A5866_002626.
* trans-Oct-2-enoyl-[acp] <=> Octanoyl-[acp]. Octanoyl-[acp] + NAD+ <=> trans-Oct-2-enoyl-[acp] + NADH + H+ (R04958, EC 1.3.1.9). Catalysed by enoyl-[acyl-carrier protein] reductase II: A5866_001458.
* Octanoyl-[acp] + Malonyl-[acyl-carrier protein] => 3-Oxodecanoyl-[acp]. Octanoyl-[acp] + Malonyl-[acyl-carrier protein] <=> 3-Oxodecanoyl-[acp] + CO2 + Acyl-carrier protein (R04960, EC 2.3.1.179). Catalysed by 3-oxoacyl-[acyl-carrier-protein] synthase II: A5866_002626.
* trans-Dec-2-enoyl-[acp] <=> Decanoyl-[acp]. Decanoyl-[acp] + NAD+ <=> trans-Dec-2-enoyl-[acp] + NADH + H+ (R04961, EC 1.3.1.9). Catalysed by enoyl-[acyl-carrier protein] reductase II: A5866_001458.
* Decanoyl-[acp] + Malonyl-[acyl-carrier protein] => 3-Oxododecanoyl-[acp]. Decanoyl-[acp] + Malonyl-[acyl-carrier protein] <=> 3-Oxododecanoyl-[acp] + CO2 + Acyl-carrier protein (R04963, EC 2.3.1.179). Catalysed by 3-oxoacyl-[acyl-carrier-protein] synthase II: A5866_002626.
* trans-Dodec-2-enoyl-[acp] <=> Dodecanoyl-[acyl-carrier protein]. Dodecanoyl-[acyl-carrier protein] + NAD+ <=> trans-Dodec-2-enoyl-[acp] + NADH + H+ (R04724, EC 1.3.1.9). Catalysed by enoyl-[acyl-carrier protein] reductase II: A5866_001458.
* Dodecanoyl-[acyl-carrier protein] + Malonyl-[acyl-carrier protein] => 3-Oxotetradecanoyl-[acp]. Dodecanoyl-[acyl-carrier protein] + Malonyl-[acyl-carrier protein] <=> 3-Oxotetradecanoyl-[acp] + CO2 + Acyl-carrier protein (R04726, EC 2.3.1.179). Catalysed by 3-oxoacyl-[acyl-carrier-protein] synthase II: A5866_002626.
* trans-Tetradec-2-enoyl-[acp] <=> Tetradecanoyl-[acp]. Tetradecanoyl-[acp] + NAD+ <=> trans-Tetradec-2-enoyl-[acp] + NADH + H+ (R04966, EC 1.3.1.9). Catalysed by enoyl-[acyl-carrier protein] reductase II: A5866_001458.
* Tetradecanoyl-[acp] + Malonyl-[acyl-carrier protein] => 3-Oxohexadecanoyl-[acp]. Tetradecanoyl-[acp] + Malonyl-[acyl-carrier protein] <=> 3-Oxohexadecanoyl-[acp] + CO2 + Acyl-carrier protein (R04968, EC 2.3.1.179). Catalysed by 3-oxoacyl-[acyl-carrier-protein] synthase II: A5866_002626.
* trans-Hexadec-2-enoyl-[acp] <=> Hexadecanoyl-[acp]. Hexadecanoyl-[acp] + NAD+ <=> trans-Hexadec-2-enoyl-[acp] + NADH + H+ (R04969, EC 1.3.1.9). Catalysed by enoyl-[acyl-carrier protein] reductase II: A5866_001458.
* Acyl-[acyl-carrier protein] + Malonyl-[acyl-carrier protein] => 3-Oxoacyl-[acyl-carrier protein]. Acyl-[acyl-carrier protein] + Malonyl-[acyl-carrier protein] <=> 3-Oxoacyl-[acyl-carrier protein] + CO2 + Acyl-carrier protein (R02768, EC 2.3.1.179). Catalysed by 3-oxoacyl-[acyl-carrier-protein] synthase II: A5866_002626.
* trans-2,3-Dehydroacyl-[acyl-carrier protein] <=> Acyl-[acyl-carrier protein]. Acyl-[acyl-carrier protein] + NAD+ <=> trans-2,3-Dehydroacyl-[acyl-carrier protein] + NADH + H+ (R01403, EC 1.3.1.9). Catalysed by enoyl-[acyl-carrier protein] reductase II: A5866_001458.
* Hexadecanoyl-[acp] + Malonyl-[acyl-carrier protein] => 3-Oxostearoyl-[acp]. Hexadecanoyl-[acp] + Malonyl-[acyl-carrier protein] <=> 3-Oxostearoyl-[acp] + Acyl-carrier protein + CO2 (R07762, EC 2.3.1.179). Catalysed by 3-oxoacyl-[acyl-carrier-protein] synthase II: A5866_002626.
* (2E)-Octadecenoyl-[acp] <=> Octadecanoyl-[acyl-carrier protein]. (2E)-Octadecenoyl-[acp] + NADH + H+ <=> Octadecanoyl-[acyl-carrier protein] + NAD+ (R07765, EC 1.3.1.9). Catalysed by enoyl-[acyl-carrier protein] reductase II: A5866_001458.
